Nucleocytoplasmic transport - Capsella rubella (pink shepherd's-purse)
KEGG pathway crb03013
Organism: Capsella rubella (pink shepherd's-purse) (Eukaryotes > Plants > Eudicots > Mustard family)
Projected from a reference pathway through KEGG orthologs, so not all of it need apply to this organism.
Class: Genetic Information Processing > Translation

The exchange of molecules between the nucleus and cytoplasm is mediated through nuclear pore complexes (NPCs) embedded in the nuclear envelope. The NPC is composed of highly conserved, distinct structural modules: the inner pore ring, the cytoplasmic and nuclear rings as well as the cytoplasmic filaments and the nuclear basket. Nuclear transport receptors (e.g. importins and exportins) mediate translocation of cargos through the NPC. Cargo proteins harbouring a nuclear export signal (NES) bind to exportins and Ran-GTP to form an export complex in the nucleoplasm. Nuclear export of bulk mRNA is provided by the non-karyopherin transport proteins TAP-p15 in a Ran-GTP-independent manner. Several EJC factors are known to function in mRNA export.

Genes:
17886162: aladin [K14320]
17895522: zinc finger CCCH domain-containing protein 16 [K14321]
17898638: protein GLE1 [K18723]
17887468: DEAD-box ATP-dependent RNA helicase 38 [K18655; EC 5.6.2.7]
17894283: DEAD-box ATP-dependent RNA helicase 38 [K18655; EC 5.6.2.7]
17896055: protein RAE1 [K14298]
17895408: nuclear pore complex protein NUP96 [K14297]
17896233: nuclear pore complex protein NUP98B [K14297]
17900280: nuclear pore complex protein NUP98A isoform X1 [K14297]
17898202: nuclear pore complex protein NUP214 [K14317]
17884191: nuclear pore complex protein NUP88 [K14318]
17884304: RAN GTPase-activating protein 2 [K14319]
17885738: RAN GTPase-activating protein 1 [K14319]
17892783: RAN GTPase-activating protein 2 [K14319]
17878768: SUMO-conjugating enzyme UBC9 [K10577]
17885526: SUMO-conjugating enzyme SCE1 [K10577]
17888968: ubiquitin-conjugating enzyme E2 D2 [K10577]
17896668: nuclear pore complex protein NUP160 isoform X2 [K14303]
17878295: nuclear pore complex protein NUP85 [K14304]
17888124: protein transport protein SEC13 homolog B [K14004]
17893766: protein transport protein SEC13 homolog A [K14004]
17892440: nuclear pore complex protein NUP107 [K14301]
17892590: nuclear pore complex protein NUP133 [K14300]
17895495: protein SEH1 [K14299]
17878176: nuclear pore complex protein NUP43 [K14305]
17887878: nuclear pore complex protein NUP62 [K14306]
17879662: nuclear pore complex protein NUP58 [K14307]
17900756: nuclear pore complex protein NUP54 [K14308]
17876044: nuclear pore complex protein NUP205 isoform X1 [K14310]
17879317: uncharacterized protein LOC17879317 isoform X1 [K14311]
17874303: nuclear pore complex protein NUP155 [K14312]
17900396: nuclear pore complex protein NUP155 [K14312]
17886739: nuclear pore complex protein NUP93B [K14309]
17889915: nuclear pore complex protein NUP93A [K14309]
17890935: nuclear pore complex protein NUP35 [K14313]
17894048: uncharacterized protein LOC17894048 [K14315]
17878040: nuclear pore complex protein GP210 [K14314]
17892293: transmembrane protein 33 homolog [K20724]
17895533: nuclear-pore anchor [K09291]
17883523: uncharacterized protein LOC17883523 isoform X1 [K14295]
17874619: importin subunit alpha-5 [K15042]
17875426: importin subunit alpha-1 isoform X1 [K15042]
17875641: importin subunit alpha-1 [K15042]
17876180: importin subunit alpha-8 [K15042]
17876704: importin subunit alpha-1 [K15042]
17881994: importin subunit alpha-9 [K15042]
17883704: importin subunit alpha-3 [K15042]
17884464: importin subunit alpha-1 [K15042]
17892677: importin subunit alpha-1 [K15042]
17893592: LOW QUALITY PROTEIN: importin subunit alpha-7 [K15042]
17900071: importin subunit alpha-4 [K15042]
17900113: importin subunit alpha-6 [K15042]
17875005: importin subunit beta-1 [K14293]
17891232: importin subunit beta-1 [K14293]
17893681: importin subunit beta-1 [K14293]
17890713: transportin-1 [K18752]
17891597: transportin-1 [K18752]
17892838: transportin-1 [K18752]
17875980: transportin MOS14 isoform X1 [K15436]
17899522: importin-13 isoform X1 [K15436]
17877783: importin-4 [K20221]
17882284: importin-5 [K20222]
17895492: importin-5 [K20222]
17885852: importin beta-like SAD2 homolog [K20223]
17889077: importin beta-like SAD2 [K20223]
17899701: importin-9 isoform X1 [K20224]
17892912: importin-11 isoform X1 [K25201]
17878269: snurportin-1 [K13151]
17884146: protein EXPORTIN 1A [K14290]
17891878: protein EXPORTIN 1B [K14290]
17887898: exportin-2 [K18423]
17898686: exportin-2 [K18423]
17895413: exportin-T [K14288]
17891464: exportin-4 isoform X1 [K25203]
17883013: protein HASTY 1 [K14289]
17892414: protein HASTY 1 isoform X1 [K14289]
17883847: exportin-7 isoform X2 [K18460]
17875419: GTP-binding nuclear protein Ran-3 [K07936]
17876828: GTP-binding nuclear protein Ran1 [K07936]
17881899: GTP-binding nuclear protein Ran-2 [K07936]
17883211: GTP-binding nuclear protein Ran-2 [K07936]
17876408: elongation factor 1-alpha 1 [K03231]
17898788: elongation factor 1-alpha 1 [K03231]
17898789: elongation factor 1-alpha 1 isoform X2 [K03231]
17892160: uncharacterized protein LOC17892160 [K14291]
17891841: nuclear cap-binding protein subunit 1 [K12882]
17874853: nuclear cap-binding protein subunit 2 isoform X2 [K12883]
17885976: 60S ribosomal export protein NMD3 [K07562]
17900225: RNA-binding protein Y14 [K12876]
17897069: protein mago nashi homolog [K12877]
17890664: eukaryotic initiation factor 4A-III homolog [K13025; EC 5.6.2.7]
17899803: DEAD-box ATP-dependent RNA helicase 34 [K13025; EC 5.6.2.7]
17878061: apoptotic chromatin condensation inducer in the nucleus [K12875]
17888530: histone deacetylase complex subunit SAP18 [K14324]
17897979: serine/arginine-rich splicing factor SR45 [K14325]
17897938: pinin [K13114]
17877167: THO complex subunit 4A isoform X1 [K12881]
17878532: THO complex subunit 4D [K12881]
17882162: THO complex subunit 4B [K12881]
17895557: THO complex subunit 4C [K12881]
17876346: regulator of nonsense transcripts 1 homolog [K14326; EC 5.6.2.5, 5.6.2.3]
17888114: regulator of nonsense transcripts UPF2 [K14327]
17896941: regulator of nonsense transcripts UPF3 isoform X1 [K14328]
17882680: DEAD-box ATP-dependent RNA helicase 56 [K12812; EC 5.6.2.7]
17882685: DEAD-box ATP-dependent RNA helicase 56 [K12812; EC 5.6.2.7]
17888168: serine/arginine repetitive matrix protein 1 isoform X1 [K13171]
17900387: partner of Y14 and mago [K14294]
17883277: THO complex subunit 1 isoform X2 [K12878]
17896691: THO complex subunit 2 isoform X1 [K12879]
17875981: THO complex subunit 5B [K13174]
17898948: THO complex subunit 5A [K13174]
17891643: THO complex subunit 6 [K13175]
17883216: LOW QUALITY PROTEIN: THO complex subunit 7A [K13176]
17893938: THO complex subunit 7B [K13176]
17874940: THO complex subunit 3 [K12880]
